Organism: Desulfohalobium retbaense DSM 5692, genome GCF_000024325.1 (Thermodesulfobacteriota); 33 of 33 orthologous groups of one pathway present.

- RplA, Ribosomal protein L1 (COG0081): DRET_RS10350 (WP_015752501.1, 234 aa)
- RplB, Ribosomal protein L2 (COG0090): DRET_RS10285 (WP_015752488.1, 275 aa)
- RplC, Ribosomal protein L3 (COG0087): DRET_RS10300 (WP_148214054.1, 210 aa)
- RplD, Ribosomal protein L4 (COG0088): DRET_RS10295 (WP_015752490.1, 206 aa)
- RplE, Ribosomal protein L5 (COG0094): DRET_RS10240 (WP_015752479.1, 179 aa)
- RplF, Ribosomal protein L6P/L9E (COG0097): DRET_RS10230 (WP_015752476.1, 178 aa)
- RplI, Ribosomal protein L9 (COG0359): DRET_RS05495 (WP_015751535.1, 160 aa)
- RplJ, Ribosomal protein L10 (COG0244): DRET_RS10345 (WP_015752500.1, 172 aa)
- RplK, Ribosomal protein L11 (COG0080): DRET_RS10355 (WP_015752502.1, 141 aa)
- RplL, Ribosomal protein L7/L12 (COG0222): DRET_RS10340 (WP_015752499.1, 128 aa)
- RplM, Ribosomal protein L13 (COG0102): DRET_RS03685 (WP_015751185.1, 145 aa)
- RplN, Ribosomal protein L14 (COG0093): DRET_RS10250 (WP_015752481.1, 122 aa)
- RplO, Ribosomal protein L15 (COG0200): DRET_RS10210 (WP_015752472.1, 148 aa)
- RplP, Ribosomal protein L16/L10AE (COG0197): DRET_RS10265 (WP_015752484.1, 137 aa)
- RplQ, Ribosomal protein L17 (COG0203): DRET_RS10175 (WP_015752464.1, 132 aa)
- RplR, Ribosomal protein L18 (COG0256): DRET_RS10225 (WP_015752475.1, 116 aa)
- RplS, Ribosomal protein L19 (COG0335): DRET_RS10090 (WP_015752447.1, 118 aa)
- RplT, Ribosomal protein L20 (COG0292): DRET_RS00230 (WP_015750508.1, 117 aa)
- RplU, Ribosomal protein L21 (COG0261): DRET_RS10930 (WP_015752607.1, 103 aa)
- RplV, Ribosomal protein L22 (COG0091): DRET_RS10275 (WP_015752486.1, 110 aa)
- RplW, Ribosomal protein L23 (COG0089): DRET_RS10290 (WP_015752489.1, 96 aa)
- RplX, Ribosomal protein L24 (COG0198): DRET_RS10245 (WP_015752480.1, 107 aa)
- RplY, Ribosomal protein L25 (general stress protein Ctc) (COG1825): DRET_RS04245 (WP_015751289.1, 213 aa)
- RpmA, Ribosomal protein L27 (COG0211): DRET_RS10925 (WP_015752606.1, 88 aa)
- RpmB, Ribosomal protein L28 (COG0227): DRET_RS07045 (WP_015751844.1, 65 aa)
- RpmC, Ribosomal protein L29 (COG0255): DRET_RS10260 (WP_015752483.1, 67 aa)
- RpmD, Ribosomal protein L30/L7E (COG1841): DRET_RS10215 (WP_015752473.1, 60 aa)
- RpmE, Ribosomal protein L31 (COG0254): DRET_RS10420 (WP_015752509.1, 74 aa)
- RpmF, Ribosomal protein L32 (COG0333): DRET_RS07055 (WP_015751846.1, 62 aa)
- RpmG, Ribosomal protein L33 (COG0267): DRET_RS10375 (WP_015752505.1, 49 aa)
- RpmH, Ribosomal protein L34 (COG0230): DRET_RS13480 (WP_015752567.1, 44 aa)
- RpmI, Ribosomal protein L35 (COG0291): DRET_RS00225 (WP_015750507.1, 65 aa)
- RpmJ, Ribosomal protein L36 (COG0257): DRET_RS13455 (WP_015752469.1, 37 aa)

Pathway or system: Ribosome 50S subunit.
